Organism: Oryza officinalis

Inferred computationally, by protein orthology, from the curated rice pathway; names of forms and residue numbers follow that pathway's proteins.

Steps in order:

Step 1: Cyanate lyase
HCO3- + cyanate + H+ => CO2 + carbamate
Location: cytosol
Enzyme or catalyst: OfLcomp1262_c0_seq1, cyanate hydratase activity (EC 4.2.1.104)
Where:
  HCO3- = hydrogencarbonate
Next: step 2

Step 2: carbonic anhydrase
CO2 + H2O => HCO3-
Location: cytosol
Enzyme or catalyst: carbonate dehydratase, carbonate dehydratase activity (EC 4.2.1.1)
Where:
  carbonate dehydratase = any of Homologues of bifunctional monodehydroascorbate reductase and carbonic anhydrasenectarin-3 precursor (LOC_OS02G33030), OfLcomp76245_c0_seq1, Homologues of carbonic anhydrase (LOC_OS01G45274), Homologues of carbonic anhydrase (LOC_OS09G28910)
  Homologues of bifunctional monodehydroascorbate reductase and carbonic anhydrasenectarin-3 precursor (LOC_OS02G33030) = any of OfLcomp14371_c0_seq2, OfLcomp4667_c0_seq3, OfLcomp14371_c0_seq1
  Homologues of carbonic anhydrase (LOC_OS01G45274) = any of OfLcomp68_c0_seq1, OfLcomp14003_c0_seq2
  Homologues of carbonic anhydrase (LOC_OS09G28910) = any of OfLcomp3344_c0_seq2, OfLcomp3344_c0_seq1, OfLcomp117034_c0_seq1

Genes (10): OfLcomp117034_c0_seq1, OfLcomp1262_c0_seq1, OfLcomp14003_c0_seq2, OfLcomp14371_c0_seq1, OfLcomp14371_c0_seq2, OfLcomp3344_c0_seq1, OfLcomp3344_c0_seq2, OfLcomp4667_c0_seq3, OfLcomp68_c0_seq1, OfLcomp76245_c0_seq1

These steps make up the pathway: Cyanate degradation
Plant Reactome R-OOF-1119586; GO: cyanate catabolic process (GO:0009440)

Part of: Inorganic nutrients metabolism